Oxidative phosphorylation - Drosophila persimilis
KEGG pathway dpe00190
Organism: Drosophila persimilis (Eukaryotes > Animals > Insects > Diptera)
The steps and any description are KEGG's general ones. This genome's genes are matched to them by orthology.
Class: Metabolism > Energy metabolism

Reactions
Succinate + Quinone => Fumarate + Hydroquinone. Quinone + Succinate <=> Hydroquinone + Fumarate (R02164, EC 1.3.5.1). Catalysed by succinate dehydrogenase (ubiquinone) flavoprotein subunit: SdhAL (6596003), SdhA (6591266); succinate dehydrogenase (ubiquinone) iron-sulfur subunit: SdhBL (6603117), SdhB (6590052); succinate dehydrogenase (ubiquinone) cytochrome b560 subunit: SdhCL (6594075), SdhC (6594484); succinate dehydrogenase (ubiquinone) membrane anchor subunit: SdhD (6587890).
Ubiquinone + NADH + H+ => Ubiquinol + NAD+. Ubiquinone + NADH + H+ + 4 H+ <=> Ubiquinol + NAD+ + 4 H+ (R11945, EC 7.1.1.2). Catalysed by NADH dehydrogenase (ubiquinone) Fe-S protein 1: ND-75 (6596857); NADH dehydrogenase (ubiquinone) Fe-S protein 2: ND-49 (6602000), ND-49L (6594041); NADH dehydrogenase (ubiquinone) Fe-S protein 3: ND-30 (6600606); NADH dehydrogenase (ubiquinone) Fe-S protein 7: ND-20L (6594986), 6603511; NADH dehydrogenase (ubiquinone) Fe-S protein 8: ND-23 (6592095); NADH dehydrogenase (ubiquinone) flavoprotein 1: ND-51 (6589230), ND-51L2 (6591252), ND-51L1 (113565230), 113565883; NADH dehydrogenase (ubiquinone) flavoprotein 2: ND-24 (6598155), ND-24L (6601415).
Ubiquinone + Succinate <=> Ubiquinol + Fumarate (R13223, EC 1.3.5.1). Catalysed by succinate dehydrogenase (ubiquinone) flavoprotein subunit: SdhAL, SdhA; succinate dehydrogenase (ubiquinone) iron-sulfur subunit: SdhBL, SdhB.

Other genes on the map
6595322: NADH dehydrogenase [ubiquinone] iron-sulfur protein 4, mitochondrial [K03937]
ND-18 (6597662): NADH dehydrogenase [ubiquinone] iron-sulfur protein 4, mitochondrial [K03937]
6589391: NADH dehydrogenase [ubiquinone] iron-sulfur protein 5 [K03938]
113565900: NADH dehydrogenase [ubiquinone] iron-sulfur protein 5-like [K03938]
ND-13A (6589829): NADH dehydrogenase [ubiquinone] iron-sulfur protein 6, mitochondrial [K03939]
ND-MWFE (6590921): NADH dehydrogenase [ubiquinone] 1 alpha subcomplex subunit 1 [K03945]
ND-B8 (6595513): NADH dehydrogenase [ubiquinone] 1 alpha subcomplex subunit 2 [K03946]
ND-MLRQ (6591323): cytochrome c oxidase subunit NDUFA4 [K03948]
ND-13B (6600624): NADH dehydrogenase [ubiquinone] 1 alpha subcomplex subunit 5 [K03949]
ND-B14 (6592264): NADH dehydrogenase [ubiquinone] 1 alpha subcomplex subunit 6 [K03950]
ND-B14.5A (6600181): NADH dehydrogenase [ubiquinone] 1 alpha subcomplex subunit 7 [K03951]
ND-B14.5AL (113566505): NADH dehydrogenase [ubiquinone] 1 alpha subcomplex subunit 7 [K03951]
ND-19 (6590392): NADH dehydrogenase [ubiquinone] 1 alpha subcomplex subunit 8 [K03952]
113567015: NADH dehydrogenase [ubiquinone] 1 alpha subcomplex subunit 9, mitochondrial-like [K03953]
113567163: NADH dehydrogenase [ubiquinone] 1 alpha subcomplex subunit 9, mitochondrial-like [K03953]
ND-39 (113566559): NADH dehydrogenase [ubiquinone] 1 alpha subcomplex subunit 9, mitochondrial [K03953]
ND-42 (6588551): NADH dehydrogenase [ubiquinone] 1 alpha subcomplex subunit 10, mitochondrial [K03954]
ND-ACP (6601025): acyl carrier protein, mitochondrial isoform X1 [K03955]
6591614: acyl carrier protein, mitochondrial [K03955]
ND-B14.7 (6600907): NADH dehydrogenase [ubiquinone] 1 alpha subcomplex subunit 11 [K03956]
ND-B17.2 (6596388): probable NADH dehydrogenase [ubiquinone] 1 alpha subcomplex subunit 12 [K11352]
ND-B16.6 (6600032): NADH dehydrogenase [ubiquinone] 1 alpha subcomplex subunit 13 [K11353]
ND-MNLL (6597615): NADH dehydrogenase [ubiquinone] 1 beta subcomplex subunit 1 [K03957]
113567321: NADH dehydrogenase [ubiquinone] 1 beta subcomplex subunit 2, mitochondrial-like [K03958]
ND-B12 (6590455): NADH dehydrogenase [ubiquinone] 1 beta subcomplex subunit 3 [K03959]
ND-B15 (6591204): uncharacterized protein LOC6591204 [K03960]
ND-SGDH (6596126): NADH dehydrogenase [ubiquinone] 1 beta subcomplex subunit 5, mitochondrial [K03961]
ND-B17 (6603383): uncharacterized protein LOC6603383 [K03962]
ND-B18 (6600053): NADH dehydrogenase [ubiquinone] 1 beta subcomplex subunit 7 [K03963]
ND-ASHI (6600226): NADH dehydrogenase [ubiquinone] 1 beta subcomplex subunit 8, mitochondrial [K03964]
ND-B22 (6593591): NADH dehydrogenase [ubiquinone] 1 beta subcomplex subunit 9 [K03965]
ND-PDSW (6589748): NADH dehydrogenase [ubiquinone] 1 beta subcomplex subunit 10 [K03966]
NP15.6 (6594943): NADH dehydrogenase [ubiquinone] 1 beta subcomplex subunit 11, mitochondrial [K11351]
ND-B14.5B (6596308): NADH dehydrogenase [ubiquinone] 1 subunit C2 [K03968]
RFeSP (6595676): cytochrome b-c1 complex subunit Rieske, mitochondrial [K00411; EC 7.1.1.8]
6594844: cytochrome c1, heme protein, mitochondrial [K00413]
Cyt-c1 (6600336): cytochrome c1, heme protein, mitochondrial [K00413]
UQCR-C2 (6599763): cytochrome b-c1 complex subunit 2, mitochondrial [K00415]
6587583: cytochrome b-c1 complex subunit 2, mitochondrial [K00415]
UQCR-11 (6594369): cytochrome b-c1 complex subunit 6, mitochondrial [K00416]
UQCR-14 (6603108): cytochrome b-c1 complex subunit 7 [K00417]
UQCR-Q (6601373): cytochrome b-c1 complex subunit 8 [K00418]
ox (6593220): cytochrome b-c1 complex subunit 9 [K00419]
UQCR-6.4 (6590030): uncharacterized protein LOC6590030 [K00420]
UQCR-6.4L (6599104): cytochrome b-c1 complex subunit 10 [K00420]
Cox10 (6589389): protoheme IX farnesyltransferase, mitochondrial [K02257; EC 2.5.1.141]
6594118: cytochrome c oxidase subunit 4 isoform 1, mitochondrial [K02263]
COX4 (6596469): cytochrome c oxidase subunit 4 isoform 1, mitochondrial [K02263]
6602675: cytochrome c oxidase subunit 4 isoform 1, mitochondrial [K02263]
COX5A (6594316): cytochrome c oxidase subunit 5A, mitochondrial [K02264]
COX5BL (6593766): cytochrome c oxidase subunit 5B, mitochondrial [K02265]
COX5B (6593767): cytochrome c oxidase subunit 5B, mitochondrial [K02265]
COX6AL2 (6589287): uncharacterized protein LOC6589287 [K02266]
levy (6592560): cytochrome c oxidase subunit 6A, mitochondrial [K02266]
COX6B (6599105): cytochrome c oxidase subunit 6B1 [K02267]
COX6CL (6589288): uncharacterized protein LOC6589288 [K02268]
cype (6588817): cytochrome c oxidase subunit 6C-1 [K02268]
COX7AL (113566608): cytochrome c oxidase subunit 7A1, mitochondrial [K02270]
COX7A (6587808): cytochrome c oxidase subunit 7A, mitochondrial [K02270]
COX7AL2 (6589370): cytochrome c oxidase subunit 7A1, mitochondrial [K02270]
COX7C (6590035): cytochrome c oxidase subunit 7C, mitochondrial [K02272]
COX7CL (6590036): uncharacterized protein LOC6590036 [K02272]
COX8 (6603331): uncharacterized protein LOC6603331 [K02273]
Cox11 (113565577): cytochrome c oxidase assembly protein COX11, mitochondrial [K02258]
6590496: cytochrome c oxidase assembly protein COX15 homolog [K02259; EC 1.17.99.9]
6593944: cytochrome c oxidase copper chaperone 1 [K02260]
Cox17 (6600402): cytochrome c oxidase copper chaperone [K02260]
Cyt-c-d (6589080): cytochrome c-1 [K08738]
Cyt-c-p (6589079): cytochrome c-2 [K08738]
blw (6590085): ATP synthase subunit alpha, mitochondrial [K02132]
ATPsynbetaL (6596020): ATP synthase subunit beta, mitochondrial [K02133; EC 7.1.2.2]
ATPsynbeta (6602544): ATP synthase subunit beta, mitochondrial [K02133; EC 7.1.2.2]
ATPsyngamma (6587798): ATP synthase subunit gamma, mitochondrial [K02136]
ATPsyndelta (6597216): ATP synthase subunit delta, mitochondrial [K02134]
sun (6602844): protein stunted isoform X1 [K02135]
ATPsynO (6594503): ATP synthase subunit O, mitochondrial [K02137]
ATPsynB (6602777): ATP synthase subunit b, mitochondrial [K02127]
ATPsynC (6595044): ATP synthase lipid-binding protein, mitochondrial [K02128]
ATPsynD (6588132): ATP synthase subunit d, mitochondrial [K02138]
ATPsynE (6587472): ATP synthase subunit e, mitochondrial [K02129]
ATPsynF (6600857): putative ATP synthase subunit f, mitochondrial [K02130]
ATPsynG (6589602): ATP synthase subunit g, mitochondrial [K02140]
ATPsynGL (6589177): ATP synthase subunit g, mitochondrial [K02140]
ATPsynCF6 (6594858): ATP synthase-coupling factor 6, mitochondrial [K02131]
6602217: V-type proton ATPase catalytic subunit A [K02145; EC 7.1.2.2]
Vha68-2 (113565518): V-type proton ATPase catalytic subunit A [K02145; EC 7.1.2.2]
Vha68-1 (6602262): V-type proton ATPase catalytic subunit A [K02145; EC 7.1.2.2]
Vha55 (6594950): V-type proton ATPase subunit B [K02147]
Vha44 (6590097): V-type proton ATPase subunit C isoform X2 [K02148]
Vha36-3 (6596867): probable V-type proton ATPase subunit D 2 [K02149]
Vha36-1 (6602117): V-type proton ATPase subunit D 1 [K02149]
Vha36-2 (6591114): V-type proton ATPase subunit D 1 [K02149]
Vha26 (6591718): V-type proton ATPase subunit E [K02150]
Vha14-2 (6587653): V-type proton ATPase subunit F [K02151]
Vha14-1 (6601565): V-type proton ATPase subunit F 1 [K02151]
6602593: uncharacterized protein LOC6602593 [K02151]
Vha13 (6594450): V-type proton ATPase subunit G [K02152]
VhaSFD (6589078): V-type proton ATPase subunit H isoform X2 [K02144]
Vha100-3 (6590067): V-type proton ATPase 116 kDa subunit a [K02154]
Vha100-2 (6588440): V-type proton ATPase 116 kDa subunit a [K02154]
6588470: V-type proton ATPase 116 kDa subunit a [K02154]
Vha100-5 (6589208): V-type proton ATPase 116 kDa subunit a [K02154]
Vha100-1 (6587436): V-type proton ATPase 116 kDa subunit a isoform X1 [K02154]
6590413: V-type proton ATPase 16 kDa proteolipid subunit [K02155]
6590414: V-type proton ATPase 16 kDa proteolipid subunit [K02155]
6591474: V-type proton ATPase 16 kDa proteolipid subunit [K02155]
6591475: V-type proton ATPase 16 kDa proteolipid subunit [K02155]
6593404: V-type proton ATPase 16 kDa proteolipid subunit [K02155]
Vha16-1 (6601258): V-type proton ATPase 16 kDa proteolipid subunit [K02155]
VhaPPA1-2 (6591559): V-type proton ATPase 21 kDa proteolipid subunit [K03661]
VhaPPA1-1 (6591561): V-type proton ATPase 21 kDa proteolipid subunit [K03661]
VhaAC39-2 (6587951): probable V-type proton ATPase subunit d 2 [K02146]
VhaAC39-1 (6597556): V-type proton ATPase subunit d 1 [K02146]
VhaM9.7-b (6603328): V-type proton ATPase subunit e 2 [K02153]
VhaM9.7-d (6588189): V-type proton ATPase subunit e 2 [K02153]
VhaM9.7-a (113566713): V-type proton ATPase subunit e 2 [K02153]
VhaM9.7-c (6601893): V-type proton ATPase subunit e [K02153]
VhaAC45 (6593271): uncharacterized protein LOC6593271 [K03662]
Nurf-38 (6600847): inorganic pyrophosphatase [K11726; EC 3.6.1.1]

Compounds on the reference map, across all species
H2O; ATP; NAD+; NADH; Oxygen; ADP; Orthophosphate; Diphosphate; Succinate; H+; Fumarate; Triphosphate

Modules complete in this genome
NADH dehydrogenase (ubiquinone) Fe-S protein/flavoprotein complex, mitochondria (M00143)
Succinate dehydrogenase (ubiquinone) (M00148)
V-type ATPase, eukaryotes (M00160)
